# AHYPO_002657 targets

Organism: Amaranthus hypochondriacus
Source: PlantRegMap
Method: promoter scan with the factor's binding motif, no further support

Genes with the motif in their promoter (801):
AHYPO_013929, AHYPO_017849, AHYPO_000321, AHYPO_009689, AHYPO_005880, AHYPO_011256, AHYPO_019034, AHYPO_003574, AHYPO_005315, AHYPO_018909, AHYPO_015532, AHYPO_016916, AHYPO_008856, AHYPO_001475, AHYPO_022192, AHYPO_021261, AHYPO_001834, AHYPO_010577, AHYPO_013299, AHYPO_010225, AHYPO_013647, AHYPO_006511, AHYPO_006318, AHYPO_011265, AHYPO_017051,
AHYPO_011520, AHYPO_017833, AHYPO_016937, AHYPO_021296, AHYPO_021001, AHYPO_010190, AHYPO_013716, AHYPO_013721, AHYPO_017988, AHYPO_015825, AHYPO_018403, AHYPO_016740, AHYPO_002547, AHYPO_011087, AHYPO_013480, AHYPO_006619, AHYPO_012913, AHYPO_000674, AHYPO_015311, AHYPO_004143, AHYPO_021334, AHYPO_005422, AHYPO_009162, AHYPO_006856, AHYPO_018589,
AHYPO_021436, AHYPO_015887, AHYPO_008553, AHYPO_022634, AHYPO_020784, AHYPO_004675, AHYPO_018461, AHYPO_001740, AHYPO_022760, AHYPO_020640, AHYPO_014940, AHYPO_015364, AHYPO_017205, AHYPO_009316, AHYPO_010729, AHYPO_014023, AHYPO_014792, AHYPO_000123, AHYPO_007172, AHYPO_015063, AHYPO_003738, AHYPO_018309, AHYPO_002375, AHYPO_017628, AHYPO_019768,
AHYPO_017213, AHYPO_008075, AHYPO_014788, AHYPO_002098, AHYPO_022673, AHYPO_000543, AHYPO_015888, AHYPO_017518, AHYPO_019632, AHYPO_014636, AHYPO_007982, AHYPO_011494, AHYPO_006492, AHYPO_005728, AHYPO_006107, AHYPO_016068, AHYPO_013996, AHYPO_004283, AHYPO_012365, AHYPO_004057, AHYPO_000771, AHYPO_004036, AHYPO_008285, AHYPO_004377, AHYPO_003385,
AHYPO_000841, AHYPO_020195, AHYPO_017220, AHYPO_000027, AHYPO_002681, AHYPO_021127, AHYPO_021229, AHYPO_009473, AHYPO_015434, AHYPO_002797, AHYPO_020798, AHYPO_015456, AHYPO_021486, AHYPO_019369, AHYPO_008837, AHYPO_013268, AHYPO_011769, AHYPO_015970, AHYPO_013432, AHYPO_021534, AHYPO_005319, AHYPO_012780, AHYPO_015566, AHYPO_016853, AHYPO_016409,
AHYPO_016576, AHYPO_008359, AHYPO_007596, AHYPO_019569, AHYPO_002698, AHYPO_013800, AHYPO_020322, AHYPO_016818, AHYPO_007267, AHYPO_019282, AHYPO_007591, AHYPO_001122, AHYPO_021357, AHYPO_003160, AHYPO_017718, AHYPO_005081, AHYPO_013068, AHYPO_019404, AHYPO_011311, AHYPO_019490, AHYPO_015151, AHYPO_001842, AHYPO_020503, AHYPO_013197, AHYPO_006938,
AHYPO_013474, AHYPO_007062, AHYPO_009679, AHYPO_008311, AHYPO_008267, AHYPO_009092, AHYPO_018821, AHYPO_020045, AHYPO_011691, AHYPO_022789, AHYPO_010618, AHYPO_019432, AHYPO_022386, AHYPO_001652, AHYPO_018876, AHYPO_014155, AHYPO_005854, AHYPO_006215, AHYPO_015383, AHYPO_021329, AHYPO_017186, AHYPO_006608, AHYPO_007798, AHYPO_004317, AHYPO_013848,
AHYPO_008222, AHYPO_016237, AHYPO_022262, AHYPO_022995, AHYPO_011546, AHYPO_003559, AHYPO_008060, AHYPO_016484, AHYPO_006994, AHYPO_002608, AHYPO_017046, AHYPO_015408, AHYPO_006139, AHYPO_010619, AHYPO_001338, AHYPO_010438, AHYPO_014011, AHYPO_014044, AHYPO_019747, AHYPO_005147, AHYPO_009481, AHYPO_010589, AHYPO_017448, AHYPO_019783, AHYPO_015925,
AHYPO_004523, AHYPO_015161, AHYPO_020234, AHYPO_009726, AHYPO_014133, AHYPO_009427, AHYPO_013057, AHYPO_008383, AHYPO_013798, AHYPO_010980, AHYPO_012782, AHYPO_003011, AHYPO_010264, AHYPO_001433, AHYPO_022837, AHYPO_021617, AHYPO_002829, AHYPO_021167, AHYPO_018170, AHYPO_015029, AHYPO_001360, AHYPO_017862, AHYPO_017767, AHYPO_020900, AHYPO_005520,
AHYPO_003862, AHYPO_009219, AHYPO_012606, AHYPO_021784, AHYPO_000581, AHYPO_019824, AHYPO_001071, AHYPO_005133, AHYPO_013761, AHYPO_018321, AHYPO_000104, AHYPO_016729, AHYPO_001737, AHYPO_013969, AHYPO_002591, AHYPO_013620, AHYPO_013525, AHYPO_019238, AHYPO_012816, AHYPO_014416, AHYPO_015791, AHYPO_016902, AHYPO_007431, AHYPO_012902, AHYPO_022229,
AHYPO_014880, AHYPO_017079, AHYPO_012789, AHYPO_020905, AHYPO_007742, AHYPO_008634, AHYPO_013093, AHYPO_008514, AHYPO_013702, AHYPO_000747, AHYPO_022487, AHYPO_005558, AHYPO_014395, AHYPO_009874, AHYPO_000275, AHYPO_010260, AHYPO_006159, AHYPO_002069, AHYPO_017728, AHYPO_012279, AHYPO_010667, AHYPO_003854, AHYPO_014384, AHYPO_021097, AHYPO_008609,
AHYPO_006486, AHYPO_006735, AHYPO_006799, AHYPO_001600, AHYPO_008974, AHYPO_016113, AHYPO_019602, AHYPO_013469, AHYPO_003660, AHYPO_021992, AHYPO_006630, AHYPO_018652, AHYPO_009330, AHYPO_003903, AHYPO_006932, AHYPO_014279, AHYPO_013089, AHYPO_001856, AHYPO_021225, AHYPO_016965, AHYPO_007324, AHYPO_009515, AHYPO_022006, AHYPO_022239, AHYPO_022757,
AHYPO_008801, AHYPO_012504, AHYPO_015586, AHYPO_022619, AHYPO_020764, AHYPO_012016, AHYPO_009636, AHYPO_018516, AHYPO_001030, AHYPO_008643, AHYPO_004250, AHYPO_014478, AHYPO_016345, AHYPO_013889, AHYPO_009115, AHYPO_019456, AHYPO_018248, AHYPO_004752, AHYPO_003293, AHYPO_016948, AHYPO_003635, AHYPO_011313, AHYPO_019935, AHYPO_006125, AHYPO_006266,
AHYPO_013205, AHYPO_003297, AHYPO_021403, AHYPO_001284, AHYPO_018575, AHYPO_008038, AHYPO_008135, AHYPO_021566, AHYPO_002299, AHYPO_001295, AHYPO_006352, AHYPO_008009, AHYPO_019265, AHYPO_005539, AHYPO_009774, AHYPO_021852, AHYPO_002595, AHYPO_010013, AHYPO_004518, AHYPO_007749, AHYPO_009732, AHYPO_013158, AHYPO_003500, AHYPO_005466, AHYPO_012212,
AHYPO_011987, AHYPO_019947, AHYPO_006289, AHYPO_007469, AHYPO_019154, AHYPO_003712, AHYPO_001286, AHYPO_001800, AHYPO_019717, AHYPO_011189, AHYPO_008689, AHYPO_011946, AHYPO_000997, AHYPO_008611, AHYPO_005054, AHYPO_015401, AHYPO_020753, AHYPO_008973, AHYPO_010893, AHYPO_001643, AHYPO_006216, AHYPO_003363, AHYPO_001329, AHYPO_014864, AHYPO_008030,
AHYPO_011824, AHYPO_001359, AHYPO_021623, AHYPO_017941, AHYPO_003413, AHYPO_002526, AHYPO_004433, AHYPO_011677, AHYPO_010069, AHYPO_004935, AHYPO_018087, AHYPO_016817, AHYPO_018653, AHYPO_006307, AHYPO_010780, AHYPO_002765, AHYPO_018989, AHYPO_012898, AHYPO_016063, AHYPO_016802, AHYPO_022256, AHYPO_020303, AHYPO_008505, AHYPO_014207, AHYPO_008663,
AHYPO_002828, AHYPO_006231, AHYPO_007578, AHYPO_022717, AHYPO_014265, AHYPO_000050, AHYPO_013281, AHYPO_009255, AHYPO_014742, AHYPO_015805, AHYPO_010410, AHYPO_000682, AHYPO_022428, AHYPO_001464, AHYPO_012318, AHYPO_018956, AHYPO_012928, AHYPO_020108, AHYPO_013468, AHYPO_021848, AHYPO_012384, AHYPO_006351, AHYPO_013125, AHYPO_017928, AHYPO_009015,
AHYPO_010460, AHYPO_007010, AHYPO_009400, AHYPO_015146, AHYPO_013219, AHYPO_021841, AHYPO_022833, AHYPO_008864, AHYPO_016187, AHYPO_017576, AHYPO_013689, AHYPO_012738, AHYPO_003131, AHYPO_004140, AHYPO_004223, AHYPO_020785, AHYPO_013223, AHYPO_017909, AHYPO_010315, AHYPO_013402, AHYPO_015652, AHYPO_019020, AHYPO_004887, AHYPO_010579, AHYPO_021997,
AHYPO_014018, AHYPO_018222, AHYPO_021454, AHYPO_008894, AHYPO_003534, AHYPO_020993, AHYPO_000453, AHYPO_010543, AHYPO_006823, AHYPO_009133, AHYPO_017869, AHYPO_017533, AHYPO_002136, AHYPO_004251, AHYPO_002713, AHYPO_020831, AHYPO_009155, AHYPO_004069, AHYPO_013331, AHYPO_018053, AHYPO_014353, AHYPO_006264, AHYPO_014430, AHYPO_004878, AHYPO_021753,
AHYPO_014944, AHYPO_017723, AHYPO_017338, AHYPO_012463, AHYPO_016261, AHYPO_021253, AHYPO_009918, AHYPO_021049, AHYPO_009779, AHYPO_009600, AHYPO_009482, AHYPO_001630, AHYPO_006501, AHYPO_009790, AHYPO_011619, AHYPO_014171, AHYPO_013008, AHYPO_016377, AHYPO_014937, AHYPO_019337, AHYPO_017303, AHYPO_003091, AHYPO_010267, AHYPO_007490, AHYPO_009540,
AHYPO_019004, AHYPO_010713, AHYPO_013499, AHYPO_021293, AHYPO_009921, AHYPO_012655, AHYPO_001195, AHYPO_001023, AHYPO_003902, AHYPO_007813, AHYPO_020398, AHYPO_006367, AHYPO_004934, AHYPO_005567, AHYPO_007548, AHYPO_021978, AHYPO_020442, AHYPO_002624, AHYPO_011250, AHYPO_013188, AHYPO_013010, AHYPO_016541, AHYPO_000217, AHYPO_012526, AHYPO_013023,
AHYPO_007239, AHYPO_021151, AHYPO_016076, AHYPO_009009, AHYPO_010227, AHYPO_018578, AHYPO_008667, AHYPO_008525, AHYPO_002510, AHYPO_018663, AHYPO_012311, AHYPO_013554, AHYPO_002644, AHYPO_011668, AHYPO_017214, AHYPO_019397, AHYPO_002107, AHYPO_002818, AHYPO_003216, AHYPO_016931, AHYPO_002963, AHYPO_021499, AHYPO_018447, AHYPO_020346, AHYPO_016011,
AHYPO_017534, AHYPO_020116, AHYPO_004955, AHYPO_018179, AHYPO_003796, AHYPO_018769, AHYPO_021081, AHYPO_010222, AHYPO_007421, AHYPO_006212, AHYPO_008205, AHYPO_020882, AHYPO_011345, AHYPO_001486, AHYPO_017263, AHYPO_005659, AHYPO_002958, AHYPO_005995, AHYPO_022149, AHYPO_009078, AHYPO_004767, AHYPO_005600, AHYPO_013914, AHYPO_011245, AHYPO_007975,
AHYPO_004503, AHYPO_014829, AHYPO_012197, AHYPO_013300, AHYPO_014915, AHYPO_021553, AHYPO_002376, AHYPO_023020, AHYPO_009734, AHYPO_011211, AHYPO_021896, AHYPO_014438, AHYPO_007590, AHYPO_001001, AHYPO_000228, AHYPO_019611, AHYPO_017602, AHYPO_019277, AHYPO_014282, AHYPO_000502, AHYPO_002258, AHYPO_021372, AHYPO_008931, AHYPO_009733, AHYPO_022397,
AHYPO_020810, AHYPO_003866, AHYPO_017406, AHYPO_004195, AHYPO_007625, AHYPO_001870, AHYPO_022502, AHYPO_022139, AHYPO_013837, AHYPO_012880, AHYPO_009606, AHYPO_014243, AHYPO_013961, AHYPO_013037, AHYPO_004344, AHYPO_017138, AHYPO_012020, AHYPO_022884, AHYPO_020500, AHYPO_010838, AHYPO_011712, AHYPO_005759, AHYPO_018609, AHYPO_010228, AHYPO_012786,
AHYPO_007471, AHYPO_003867, AHYPO_021112, AHYPO_014161, AHYPO_005278, AHYPO_022758, AHYPO_016260, AHYPO_020915, AHYPO_004809, AHYPO_017321, AHYPO_015078, AHYPO_020365, AHYPO_022220, AHYPO_004873, AHYPO_020747, AHYPO_011869, AHYPO_002165, AHYPO_007055, AHYPO_008731, AHYPO_018400, AHYPO_003843, AHYPO_004822, AHYPO_002677, AHYPO_005670, AHYPO_006363,
AHYPO_008192, AHYPO_022207, AHYPO_017257, AHYPO_008471, AHYPO_001532, AHYPO_003523, AHYPO_021013, AHYPO_006617, AHYPO_013315, AHYPO_008256, AHYPO_002386, AHYPO_020904, AHYPO_004002, AHYPO_020477, AHYPO_017799, AHYPO_019116, AHYPO_003106, AHYPO_020848, AHYPO_001219, AHYPO_001057, AHYPO_004775, AHYPO_004611, AHYPO_018632, AHYPO_021577, AHYPO_000886,
AHYPO_020191, AHYPO_009406, AHYPO_018167, AHYPO_020581, AHYPO_009198, AHYPO_019966, AHYPO_007424, AHYPO_016117, AHYPO_018680, AHYPO_005013, AHYPO_018495, AHYPO_002648, AHYPO_021762, AHYPO_021299, AHYPO_007463, AHYPO_022829, AHYPO_007373, AHYPO_009225, AHYPO_012985, AHYPO_000897, AHYPO_007485, AHYPO_020256, AHYPO_009221, AHYPO_001741, AHYPO_019157,
AHYPO_016330, AHYPO_022989, AHYPO_004087, AHYPO_016932, AHYPO_015328, AHYPO_004268, AHYPO_009303, AHYPO_000660, AHYPO_018656, AHYPO_013430, AHYPO_020457, AHYPO_003071, AHYPO_015823, AHYPO_006830, AHYPO_003475, AHYPO_000736, AHYPO_001381, AHYPO_022077, AHYPO_009439, AHYPO_009685, AHYPO_010472, AHYPO_019613, AHYPO_013376, AHYPO_016758, AHYPO_005312,
AHYPO_012741, AHYPO_014350, AHYPO_002296, AHYPO_020518, AHYPO_010748, AHYPO_020629, AHYPO_012346, AHYPO_002736, AHYPO_001975, AHYPO_006220, AHYPO_020787, AHYPO_008042, AHYPO_021048, AHYPO_019482, AHYPO_009649, AHYPO_000579, AHYPO_002346, AHYPO_010012, AHYPO_000383, AHYPO_015667, AHYPO_009088, AHYPO_004540, AHYPO_002596, AHYPO_015269, AHYPO_003788,
AHYPO_011599, AHYPO_009619, AHYPO_009803, AHYPO_022432, AHYPO_000531, AHYPO_017167, AHYPO_011940, AHYPO_007711, AHYPO_017071, AHYPO_019592, AHYPO_020548, AHYPO_018698, AHYPO_015774, AHYPO_017982, AHYPO_013926, AHYPO_021803, AHYPO_021643, AHYPO_014225, AHYPO_001079, AHYPO_002751, AHYPO_022448, AHYPO_002880, AHYPO_013134, AHYPO_021752, AHYPO_007602,
AHYPO_005940, AHYPO_000238, AHYPO_010663, AHYPO_008104, AHYPO_010799, AHYPO_018719, AHYPO_008546, AHYPO_003311, AHYPO_000953, AHYPO_005340, AHYPO_021522, AHYPO_008656, AHYPO_020022, AHYPO_008744, AHYPO_014860, AHYPO_012804, AHYPO_004627, AHYPO_004321, AHYPO_000226, AHYPO_009440, AHYPO_004862, AHYPO_001691, AHYPO_016542, AHYPO_020450, AHYPO_010929,
AHYPO_013557
